Organism: Rattus norvegicus (translated from human by orthology)
Evidence: text mining, prediction, high-throughput screens or automatic expansion of pathway diagrams; not curated as such by hand

Text-mined or predicted regulation:
1. Transcription factors without a cited paper, each regulates transcription of [this gene product]: A0A8I5ZMQ8, Esr1, Ets1, Fos [PAZAR, DoRothEA confidence D]; E2f4 [ARACNe-GTEx, PAZAR, DoRothEA confidence D]; Egr1 [JASPAR, PAZAR, DoRothEA confidence C]; Ep300 [ENCODE-distal]; Smad4 [ReMap, DoRothEA confidence D]; Srebf1 [ENCODE-proximal]

Target: Hes6
Identifier: Q5PPN0